L-methionine biosynthesis via de novo pathway in Mucilaginibacter achroorhodeus

Class: Amino-acid biosynthesis. Proteins placed by automatic annotation (unreviewed entries).

Sub-pathway: L-homoserine from L-aspartate
Step 1 of 3: aspartate kinase (EC 2.7.2.4). Genes: FPZ42_10905 (A0A563U457), FPZ42_06285 (A0A563U5Q7)
  L-aspartate + ATP = 4-phospho-L-aspartate + ADP [RHEA:23776]
Step 1 of 3: aspartate kinase (EC 2.7.2.4); homoserine dehydrogenase (EC 1.1.1.3). Genes: thrA (FPZ42_04610, A0A563UAZ1)
  L-aspartate + ATP = 4-phospho-L-aspartate + ADP [RHEA:23776]
  L-homoserine + NAD(+) = L-aspartate 4-semialdehyde + NADH + H(+) [RHEA:15757]
  L-homoserine + NADP(+) = L-aspartate 4-semialdehyde + NADPH + H(+) [RHEA:15761]
Step 2 of 3: aspartate-semialdehyde dehydrogenase (EC 1.2.1.11). Genes: asd (FPZ42_15065, A0A563U0A7)
  L-aspartate 4-semialdehyde + phosphate + NADP(+) = 4-phospho-L-aspartate + NADPH + H(+) [RHEA:24284]
Step 3 of 3: homoserine dehydrogenase (EC 1.1.1.3). Genes: FPZ42_10655 (A0A563U441)
  L-homoserine + NADP(+) = L-aspartate 4-semialdehyde + NADPH + H(+) [RHEA:15761]

Sub-pathway: L-methionine from L-homocysteine (MetE route)
Step 1 of 1: 5-methyltetrahydropteroyltriglutamate--homocysteine S-methyltransferase (EC 2.1.1.14). Genes: metE (FPZ42_11415, A0A563U4E6)
  5-methyltetrahydropteroyltri-L-glutamate + L-homocysteine = tetrahydropteroyltri-L-glutamate + L-methionine [RHEA:21196]

Sub-pathway: L-methionine from L-homocysteine (MetH route)
Step 1 of 1: methionine synthase (EC 2.1.1.13). Genes: metH (FPZ42_18405, A0A563TX81)
  (6S)-5-methyl-5,6,7,8-tetrahydrofolate + L-homocysteine = (6S)-5,6,7,8-tetrahydrofolate + L-methionine [RHEA:11172]

Sub-pathway: O-acetyl-L-homoserine from L-homoserine
Step 1 of 1: homoserine O-acetyltransferase (EC 2.3.1.31). Genes: metX (FPZ42_10660, A0A563U408)
  L-homoserine + acetyl-CoA = O-acetyl-L-homoserine + CoA [RHEA:13701]
